A KEGG organism pathway
Organism: Blautia hansenii (Prokaryotes > Bacteria > Clostridia > Blautia)
Derived from the reference map by orthology, which does not show that the pathway is active here.

[Reactions]
- L-Histidine <=> D-Histidine (R12313, EC 5.1.1.24). Catalysed by histidine racemase: CGC63_14650.
- L-Alanine <=> D-Alanine (R00401, EC 5.1.1.1). Catalysed by alanine racemase: alr (CGC63_07495).
- D-Alanine => D-Alanyl-D-alanine. ATP + 2 D-Alanine <=> ADP + Orthophosphate + D-Alanyl-D-alanine (R01150, EC 6.3.2.4). Catalysed by D-alanine-D-alanine ligase: CGC63_01720.
- D-Glutamine => D-Glutamate. D-Glutamine + H2O <=> D-Glutamate + Ammonia (R01579, EC 3.5.1.2). Catalysed by glutaminase: glsA (CGC63_05890).
- D-Glutamate => UDP-N-acetylmuramoyl-L-alanyl-D-glutamate. ATP + UDP-N-acetylmuramoyl-L-alanine + D-Glutamate <=> ADP + Orthophosphate + UDP-N-acetylmuramoyl-L-alanyl-D-glutamate (R02783, EC 6.3.2.9). Catalysed by UDP-N-acetylmuramoylalanine--D-glutamate ligase: murD (CGC63_05335).
- L-Glutamate <=> D-Glutamate (R00260, EC 5.1.1.3). Catalysed by glutamate racemase: CGC63_01775.
- LL-2,6-Diaminoheptanedioate <=> meso-2,6-Diaminoheptanedioate (R02735, EC 5.1.1.7). Catalysed by diaminopimelate epimerase: dapF (CGC63_00890), CGC63_02350.
- meso-2,6-Diaminoheptanedioate => L-Lysine. meso-2,6-Diaminoheptanedioate <=> L-Lysine + CO2 (R00451, EC 4.1.1.20). Catalysed by diaminopimelate decarboxylase: CGC63_05655.

The pathway described above: D-Amino acid metabolism - Blautia hansenii
KEGG pathway bhan00470
Class: Metabolism > Metabolism of other amino acids
